# Predicted complex ARL17A-LHFPL2-RNF19B-WDR11
Organism: Homo sapiens
Complex Portal accession: CPX-17571

Components:
- RNF19B (E3 ubiquitin-protein ligase RNF19B, UniProt Q6ZMZ0)
- LHFPL2 (LHFPL tetraspan subfamily member 2 protein, UniProt Q6ZUX7)
- ARL17A (Putative ADP-ribosylation factor-like protein 17A, UniProt Q8IVW1)
- WDR11 (WD repeat-containing protein 11, UniProt Q9BZH6)

hu.MAP: huMAP3_14926.1
Evidence: machine learning method evidence used in automatic assertion (ECO:0008004)